Organism: Thalassospiraceae bacterium LMO-JJ14, genome GCA_021555105.2 (Alphaproteobacteria); 2 of 2 orthologous groups of one pathway present.

- AdhE, Succinate-semialdehyde dehydrogenase (COG1012; EC 1.2.1.16): L2D14_00590 (WNJ99939.1, 484 aa), L2D14_05065 (WNK00796.1, 461 aa), L2D14_07080 (WNK01183.1, 478 aa), L2D14_08855 (WNK01530.1, 483 aa), L2D14_13540 (WNJ98890.1, 476 aa), L2D14_16585 (WNJ99474.1, 495 aa), L2D14_16755 (WNJ99508.1, 501 aa)
- PutA, Proline dehydrogenase (COG0506; EC 1.5.5.2): L2D14_15465 (WNJ99256.1, 1299 aa)

Pathway or system: Proline degradation.
